# Mismatch repair - Arthrobacter jinronghuae
KEGG pathway ajr03430
Organism: Arthrobacter jinronghuae (Prokaryotes > Bacteria > Actinomycetota > Arthrobacter)
The steps and any description are KEGG's general ones. This genome's genes are matched to them by orthology.
Only part of this genome's gene assignments is listed here.
Class: Genetic Information Processing > Replication and repair

## Genes
- ligA (N2K98_05185): NAD-dependent DNA ligase LigA [K01972; EC 6.5.1.2]
- ligA (N2K98_08790): NAD-dependent DNA ligase LigA [K01972; EC 6.5.1.2]
- dnaE (N2K98_06900): DNA polymerase III subunit alpha [K02337; EC 2.7.7.7]
- dnaN (N2K98_00010): DNA polymerase III subunit beta [K02338; EC 2.7.7.7]
- holA (N2K98_09625): DNA polymerase III subunit delta [K02340; EC 2.7.7.7]
- N2K98_02255: DNA polymerase III subunit delta' [K02341; EC 2.7.7.7]
- N2K98_11555: exonuclease domain-containing protein [K02342; EC 2.7.7.7]
- N2K98_12515: 3'-5' exonuclease [K02342; EC 2.7.7.7]
- N2K98_01060: DNA polymerase III subunit gamma and tau [K02343; EC 2.7.7.7]
- ssb (N2K98_10710): single-stranded DNA-binding protein [K03111]
- xseA (N2K98_12860): exodeoxyribonuclease VII large subunit [K03601; EC 3.1.11.6]
- N2K98_12865: exodeoxyribonuclease VII small subunit [K03602; EC 3.1.11.6]
- pcrA (N2K98_02845): DNA helicase PcrA [K03657; EC 5.6.2.4]
- N2K98_12470: ATP-dependent DNA helicase UvrD2 [K03657; EC 5.6.2.4]
- N2K98_12500: ATP-dependent helicase [K03657; EC 5.6.2.4]
